# Protein modification > phosphorylation > TKL protein kinase superfamily > protein kinase (MAP3K-RAF)

Organism: Elaeis guineensis
Source: MapMan bin assignment (PLAZA 5.0)

Genes assigned to this bin (20):
p5.00_sc00004_p0204, p5.00_sc00005_p0034, p5.00_sc00006_p0155, p5.00_sc00008_p0145, p5.00_sc00012_p0027, p5.00_sc00016_p0126, p5.00_sc00017_p0252, p5.00_sc00018_p0008, p5.00_sc00019_p0147, p5.00_sc00035_p0134, p5.00_sc00037_p0027, p5.00_sc00041_p0038, p5.00_sc00044_p0092, p5.00_sc00054_p0156, p5.00_sc00061_p0031, p5.00_sc00073_p0051, p5.00_sc00105_p0070, p5.00_sc00217_p0019, p5.00_sc00301_p0006, p5.00_sc00654_p0003

Identifier: 18.4.1.30
Parent bin: Protein modification > phosphorylation > TKL protein kinase superfamily
